AMP biosynthesis via salvage pathway in Capillibacterium thermochitinicola

Class: Purine metabolism. Proteins placed by automatic annotation (unreviewed entries).

Sub-pathway: AMP from ADP
Step 1 of 1: adenylate kinase (EC 2.7.4.3). Genes: adk (G5B42_03205, A0A8J6HZA6)
  AMP + ATP = 2 ADP [RHEA:12973]

Sub-pathway: AMP from adenine
Step 1 of 1: adenine phosphoribosyltransferase (EC 2.4.2.7). Genes: apt (G5B42_09475, A0A8J6LJJ0)
  AMP + diphosphate = 5-phospho-alpha-D-ribose 1-diphosphate + adenine [RHEA:16609]
